A KEGG organism pathway
Organism: Daktulosphaira vitifoliae (grape phylloxera) (Eukaryotes > Animals > Insects > other Insecta)
Genes are placed on KEGG's reference pathway by orthology. The organism may not use every step.

[Reactions]
  2-Oxo-3-hydroxy-4-phosphobutanoate <=> O-Phospho-4-hydroxy-L-threonine. O-Phospho-4-hydroxy-L-threonine + 2-Oxoglutarate <=> 2-Oxo-3-hydroxy-4-phosphobutanoate + L-Glutamate (R05085, EC 2.6.1.52). Catalysed by phosphoserine aminotransferase: 126904419, 126908829.
  Pyridoxine phosphate => Pyridoxal phosphate. Pyridoxine phosphate + Oxygen <=> Hydrogen peroxide + Pyridoxal phosphate (R00278, EC 1.4.3.5). Catalysed by pyridoxamine 5'-phosphate oxidase: 126898950.
  Pyridoxal => Pyridoxal phosphate. ATP + Pyridoxal <=> ADP + Pyridoxal phosphate (R00174, EC 2.7.1.35). Catalysed by pyridoxine kinase: 126905406.
  Pyridoxine <=> Pyridoxal. Pyridoxine + Oxygen <=> Pyridoxal + Hydrogen peroxide (R01711, EC 1.4.3.5). Catalysed by pyridoxamine 5'-phosphate oxidase: 126898950.
  Pyridoxine => Pyridoxine phosphate. ATP + Pyridoxine <=> ADP + Pyridoxine phosphate (R01909, EC 2.7.1.35). Catalysed by pyridoxine kinase: 126905406.
  Pyridoxamine phosphate => Pyridoxal phosphate. Pyridoxamine phosphate + H2O + Oxygen <=> Pyridoxal phosphate + Ammonia + Hydrogen peroxide (R00277, EC 1.4.3.5). Catalysed by pyridoxamine 5'-phosphate oxidase: 126898950.
  Pyridoxamine <=> Pyridoxal. Pyridoxamine + H2O + Oxygen <=> Pyridoxal + Ammonia + Hydrogen peroxide (R01710, EC 1.4.3.5). Catalysed by pyridoxamine 5'-phosphate oxidase: 126898950.
  Pyridoxamine => Pyridoxamine phosphate. ATP + Pyridoxamine <=> ADP + Pyridoxamine phosphate (R02493, EC 2.7.1.35). Catalysed by pyridoxine kinase: 126905406.

Name of this pathway: Vitamin B6 metabolism - Daktulosphaira vitifoliae (grape phylloxera)
KEGG pathway dvt00750
Class: Metabolism > Metabolism of cofactors and vitamins
